Organism: Corallococcus llansteffanensis. Proteins placed by automatic annotation (unreviewed entries).

Sub-pathway: CoA from (R)-pantothenate
Step 1 of 5: pantothenate kinase (EC 2.7.1.33). Genes: coaA (D7V93_19120, A0A3A8PKP0), coaX (D7V93_15320, A0A3A8PRW5)
  (R)-pantothenate + ATP = (R)-4'-phosphopantothenate + ADP + H(+) [RHEA:16373]
Step 4 of 5: pantetheine-phosphate adenylyltransferase (EC 2.7.7.3). Genes: coaD (D7V93_31305, A0A3A8P0G5), coaD (D7V93_21185, A0A3A8PJ19)
  (R)-4'-phosphopantetheine + ATP + H(+) = 3'-dephospho-CoA + diphosphate [RHEA:19801]
Step 5 of 5: dephospho-CoA kinase (EC 2.7.1.24). Genes: coaE (D7V93_10260, A0A3A8Q0S8)
  3'-dephospho-CoA + ATP = ADP + CoA + H(+) [RHEA:18245]

Pathway: coenzyme A biosynthesis (cofactor biosynthesis) in Corallococcus llansteffanensis.
